CTP biosynthesis via de novo pathway in Riemerella anatipestifer ATCC 11845 = DSM 15868

Class: Pyrimidine metabolism. Proteins placed by automatic annotation (unreviewed entries).

Sub-pathway: UDP from UMP (UMPK route)
Step 1 of 1: UMP kinase (EC 2.7.4.22). Genes: pyrH (RA0C_0194, E4TED6)
  UMP + ATP = UDP + ADP [RHEA:24400]

Sub-pathway: CTP from UDP
Step 2 of 2: CTP synthase (glutamine hydrolyzing) (EC 6.3.4.2). Genes: pyrG (RA0C_1017, E4TBP7)
  UTP + L-glutamine + ATP + H2O = CTP + L-glutamate + ADP + phosphate + 2 H(+) [RHEA:26426]
  UTP + NH4(+) + ATP = CTP + ADP + phosphate + 2 H(+) [RHEA:16597]
  L-glutamine + H2O = L-glutamate + NH4(+) [RHEA:15889]
